Pyridoxal 5'-phosphate salvage in Salipiger pallidus

Class: Cofactor metabolism. Proteins placed by automatic annotation (unreviewed entries).

Sub-pathway: pyridoxal 5'-phosphate from pyridoxine 5'-phosphate
Step 1 of 1: pyridoxal 5'-phosphate synthase (EC 1.4.3.5). Genes: pdxH (GCM10011415_00100, A0A8J2ZFF8)
  pyridoxine 5'-phosphate + O2 = pyridoxal 5'-phosphate + H2O2 [RHEA:15149]
  pyridoxamine 5'-phosphate + O2 + H2O = pyridoxal 5'-phosphate + H2O2 + NH4(+) [RHEA:15817]
